Menaquinone biosynthesis in Microbacterium halimionae

Class: Quinol/quinone metabolism. Proteins placed by automatic annotation (unreviewed entries).

Sub-pathway: menaquinol from 1,4-dihydroxy-2-naphthoate
Step 1 of 2: 1,4-dihydroxy-2-naphthoate polyprenyltransferase (EC 2.5.1.74). Genes: menA (FHX48_000391, A0A7W3PKZ5)
  an all-trans-polyprenyl diphosphate + 1,4-dihydroxy-2-naphthoate + H(+) = a 2-demethylmenaquinol + CO2 + diphosphate [RHEA:26478]
Step 2 of 2: demethylmenaquinone methyltransferase (EC 2.1.1.163). Genes: menG (FHX48_000396, A0A7W3JMA1)
  a 2-demethylmenaquinol + S-adenosyl-L-methionine = a menaquinol + S-adenosyl-L-homocysteine + H(+) [RHEA:42640]

Not placed at a step:
Member: o-succinylbenzoate synthase (EC 4.2.1.113). Genes: menC (FHX48_000386, A0A7W3JM06)
  (1R,6R)-6-hydroxy-2-succinyl-cyclohexa-2,4-diene-1-carboxylate = 2-succinylbenzoate + H2O [RHEA:10196]
Member: 2-succinyl-5-enolpyruvyl-6-hydroxy-3-cyclohexene-1-carboxylic-acid synthase (EC 2.2.1.9). Genes: menD (FHX48_000394, A0A7W3JM01)
  isochorismate + 2-oxoglutarate + H(+) = 5-enolpyruvoyl-6-hydroxy-2-succinyl-cyclohex-3-ene-1-carboxylate + CO2 [RHEA:25593]
Member: 1,4-dihydroxy-2-naphthoyl-CoA synthase (EC 4.1.3.36). Genes: menB (FHX48_000388, A0A7W3PKU7)
  2-succinylbenzoyl-CoA + H(+) = 1,4-dihydroxy-2-naphthoyl-CoA + H2O [RHEA:26562]
Other members. Genes: FHX48_000098 (A0A7W3JLE3)
